# Protein biosynthesis > ribosome biogenesis > rRNA biosynthesis > post-transcriptional rRNA modification > methylation > rRNA guanosine methyltransferase (RID2/Bud23/WBSCR22)

Organism: Arabidopsis thaliana
Source: MapMan bin assignment (PLAZA 5.0)

Genes assigned to this bin (1):
- RID2 (S-adenosyl-L-methionine-dependent methyltransferases superfamily protein)

Identifier: 17.1.1.2.1.4
Parent bin: Protein biosynthesis > ribosome biogenesis > rRNA biosynthesis > post-transcriptional rRNA modification > methylation
